L-rhamnose degradation in Enterobacter cloacae subsp. cloacae ATCC 13047

Class: Carbohydrate degradation. Proteins placed by automatic annotation (unreviewed entries).

Sub-pathway: glycerone phosphate from L-rhamnose
Step 1 of 3: L-rhamnose isomerase (EC 5.3.1.14). Genes: rhaA (ECL_05073, A0A0H3CVB1)
  L-rhamnopyranose = L-rhamnulose [RHEA:23160]
Step 2 of 3: rhamnulokinase (EC 2.7.1.5). Genes: rhaB (ECL_05072, A0A0H3CTL9)
  L-rhamnulose + ATP = L-rhamnulose 1-phosphate + ADP + H(+) [RHEA:20117]
Step 3 of 3: rhamnulose-1-phosphate aldolase (EC 4.1.2.19). Genes: rhaD (ECL_05074, A0A0H3CRK2)
  L-rhamnulose 1-phosphate = (S)-lactaldehyde + dihydroxyacetone phosphate [RHEA:19689]
